Vesicle trafficking > post-Golgi trafficking > clathrin coated vesicle (CCV) machinery > AP-1 trans-Golgi network cargo adaptor complex > medium subunit mu (AP1M)
Arabidopsis thaliana, MapMan bin assignment (PLAZA 5.0)

Identifier: 22.3.1.2.3
Parent bin: Vesicle trafficking > post-Golgi trafficking > clathrin coated vesicle (CCV) machinery > AP-1 trans-Golgi network cargo adaptor complex

Genes assigned to this bin (2):
- AT1G10730 (Clathrin adaptor complexes medium subunit family protein)
- HAP13 (Clathrin adaptor complexes medium subunit family protein)
